GDP-alpha-D-mannose biosynthesis in Cucurbita moschata

Class: Nucleotide-sugar biosynthesis. Proteins placed by automatic annotation (unreviewed entries).

Sub-pathway: alpha-D-mannose 1-phosphate from D-fructose 6-phosphate
Step 1 of 2: mannose-6-phosphate isomerase (EC 5.3.1.8). Genes: LOC111429906 (A0A6J1E4R0), LOC111441358 (A0A6J1F1M9), LOC111442039 (A0A6J1F3G9), LOC111444656 (A0A6J1FJN3), LOC111452034 (A0A6J1G9H7)
  D-mannose 6-phosphate = D-fructose 6-phosphate [RHEA:12356]
Step 2 of 2: phosphomannomutase (EC 5.4.2.8). Genes: LOC111464550 (A0A6J1HL77)
  alpha-D-mannose 1-phosphate = D-mannose 6-phosphate [RHEA:11140]

Not placed at a step:
Other members. Genes: LOC111445369 (A0A6J1FMT6), LOC111457047 (A0A6J1GS91)
